Staphyloxanthin biosynthesis in Sulfuriroseicoccus oceanibius

Class: Carotenoid biosynthesis. Proteins placed by automatic annotation (unreviewed entries).

Other members. Genes: G3M56_005575 (A0A6B3L609)
